A KEGG organism pathway
Organism: Dermacoccus abyssi (Prokaryotes > Bacteria > Actinomycetota > Dermacoccus)
Derived from the reference map by orthology, which does not show that the pathway is active here.

[Reaction sequence 1 (genes listed for only part of it)]
1. GTP => 2,5-Diamino-6-(5-phospho-D-ribosylamino)pyrimidin-4(3H)-one. GTP + 4 H2O <=> Formate + 2,5-Diamino-6-(5-phospho-D-ribosylamino)pyrimidin-4(3H)-one + 2 Orthophosphate (R00425, EC 3.5.4.25). Catalysed by 3,4-dihydroxy 2-butanone 4-phosphate synthase / GTP cyclohydrolase II: ribB (FV141_07460).
2. 2,5-Diamino-6-(5-phospho-D-ribosylamino)pyrimidin-4(3H)-one => 5-Amino-6-(5'-phosphoribosylamino)uracil. 2,5-Diamino-6-(5-phospho-D-ribosylamino)pyrimidin-4(3H)-one + H2O <=> 5-Amino-6-(5'-phosphoribosylamino)uracil + Ammonia (R03459, EC 3.5.4.26). Catalysed by diaminohydroxyphosphoribosylaminopyrimidine deaminase / 5-amino-6-(5-phosphoribosylamino)uracil reductase: ribD (FV141_07475).
3. 5-Amino-6-(5'-phosphoribosylamino)uracil => 5-Amino-6-(5'-phospho-D-ribitylamino)uracil. 5-Amino-6-(5'-phospho-D-ribitylamino)uracil + NADP+ <=> 5-Amino-6-(5'-phosphoribosylamino)uracil + NADPH + H+ (R03458, EC 1.1.1.193). Catalysed by diaminohydroxyphosphoribosylaminopyrimidine deaminase / 5-amino-6-(5-phosphoribosylamino)uracil reductase: ribD.
4. 5-Amino-6-(5'-phospho-D-ribitylamino)uracil => 5-Amino-6-(1-D-ribitylamino)uracil. Reaction R07280. No gene is listed for this step.
5. New starting compound: D-Ribulose 5-phosphate => L-3,4-Dihydroxybutan-2-one 4-phosphate. D-Ribulose 5-phosphate <=> L-3,4-Dihydroxybutan-2-one 4-phosphate + Formate (R07281, EC 4.1.99.12). Catalysed by 3,4-dihydroxy 2-butanone 4-phosphate synthase / GTP cyclohydrolase II: ribB.
6. 5-Amino-6-(1-D-ribitylamino)uracil + L-3,4-Dihydroxybutan-2-one 4-phosphate => 6,7-Dimethyl-8-(D-ribityl)lumazine. 5-Amino-6-(1-D-ribitylamino)uracil + L-3,4-Dihydroxybutan-2-one 4-phosphate <=> 6,7-Dimethyl-8-(D-ribityl)lumazine + 2 H2O + Orthophosphate (R04457, EC 2.5.1.78). Catalysed by 6,7-dimethyl-8-ribityllumazine synthase: FV141_07455.
7. 6,7-Dimethyl-8-(D-ribityl)lumazine => Riboflavin. 2 6,7-Dimethyl-8-(D-ribityl)lumazine <=> Riboflavin + 5-Amino-6-(1-D-ribitylamino)uracil (R00066, EC 2.5.1.9). Catalysed by riboflavin synthase: FV141_07470.
8. Riboflavin => FMN. ATP + Riboflavin <=> ADP + FMN (R00549, EC 2.7.1.26). Catalysed by riboflavin kinase / FMN adenylyltransferase: FV141_08505.
9. FMN => FAD. ATP + FMN <=> Diphosphate + FAD (R00161, EC 2.7.7.2). Catalysed by riboflavin kinase / FMN adenylyltransferase: FV141_08505.

[Further reactions]
FMN => Reduced FMN. Reduced FMN + NADP+ <=> FMN + NADPH + H+ (R05706, EC 1.5.1.38). Catalysed by FMN reductase: FV141_06675.
Prenol => Dimethylallyl phosphate. Prenol + ATP <=> Dimethylallyl phosphate + ADP (R12897, EC 2.7.1.-). Catalysed by hydroxyethylthiazole kinase: thiM (FV141_13230).

Name of this pathway: Riboflavin metabolism - Dermacoccus abyssi
KEGG pathway day00740
Class: Metabolism > Metabolism of cofactors and vitamins
